Organism: Rattus norvegicus (translated from human by orthology)
Evidence: text mining, prediction, high-throughput screens or automatic expansion of pathway diagrams; not curated as such by hand

Text-mined or predicted regulation:
1. Transcription factors without a cited paper, each regulates transcription of [this gene product]: A0A8I5ZMQ8 [ARACNe-GTEx, PAZAR, DoRothEA confidence D]; A6HTZ6, Atf3, E2f6, Max, Nfe2, Usf2 [ENCODE-proximal]; Hnf4a, Tfap2c [PAZAR, DoRothEA confidence D]

Target: Dcph1
Identifier: A0A8I6A1F9